Glycine biosynthesis in Salinivirga cyanobacteriivorans

Class: Amino-acid biosynthesis. Proteins placed by automatic annotation (unreviewed entries).

Sub-pathway: glycine from L-serine
Step 1 of 1: glycine hydroxymethyltransferase (EC 2.1.2.1). Genes: glyA (L21SP5_03491, A0A0S2I474)
  (6R)-5,10-methylene-5,6,7,8-tetrahydrofolate + glycine + H2O = (6S)-5,6,7,8-tetrahydrofolate + L-serine [RHEA:15481]
